Various types of N-glycan biosynthesis - Bos indicus (zebu cattle)
KEGG pathway biu00513
Organism: Bos indicus (zebu cattle) (Eukaryotes > Animals > Mammals > Artiodactyla)
Projected from a reference pathway through KEGG orthologs, so not all of it need apply to this organism.
Class: Metabolism > Glycan biosynthesis and metabolism

[Reactions]
- (Glc)3 (GlcNAc)2 (Man)9 (PP-Dol)1 + Protein asparagine => Dolichyl diphosphate + (Glc)3 (GlcNAc)2 (Man)9 (Asn)1. Protein asparagine + G00008 <=> Dolichyl diphosphate + G00009 (R05976, EC 2.4.99.18). Catalysed by dolichyl-diphosphooligosaccharide---protein glycosyltransferase subunit 4: OST4 (109566303); dolichyl-diphosphooligosaccharide---protein glycosyltransferase: STT3A (109554454), STT3B (109576183); dolichyl-diphosphooligosaccharide---protein glycosyltransferase subunit 1 (ribophorin I): RPN1 (109576280); dolichyl-diphosphooligosaccharide---protein glycosyltransferase subunit 2 (ribophorin II): RPN2 (109567694); dolichyl-diphosphooligosaccharide---protein glycosyltransferase subunit DAD1/OST2: DAD1 (109564827); dolichyl-diphosphooligosaccharide---protein glycosyltransferase subunit DDOST/WBP1: DDOST (109574281); dolichyl-diphosphooligosaccharide---protein glycosyltransferase subunit MAGT1/TUSC3: TUSC3 (109553327), 109556916; oligosaccharyltransferase complex subunit OSTC: OSTC (109560263); transmembrane protein 258: TMEM258 (109554599); dolichyl-diphosphooligosaccharide--protein glycosyltransferase subunit KCP2: KRTCAP2 (109553737).
- (GlcNAc)2 (Man)8 (Asn)1 => (GlcNAc)2 (Man)5 (Asn)1. G10694 + 3 H2O <=> G00012 + 3 D-Mannose (R12479, EC 3.2.1.113). Catalysed by mannosyl-oligosaccharide alpha-1,2-mannosidase: 109555865, MAN1A1 (109563775), 109563776, MAN1C1 (109576096).
- (GlcNAc)2 (Man)5 (Asn)1 => (GlcNAc)3 (Man)5 (Asn)1. UDP-N-acetyl-D-glucosamine + G00012 <=> UDP + G00013 (R05983, EC 2.4.1.101). Catalysed by alpha-1,3-mannosyl-glycoprotein beta-1,2-N-acetylglucosaminyltransferase: MGAT1 (109561934), 109561946.
- (GlcNAc)3 (Man)5 (Asn)1 => (GlcNAc)3 (Man)3 (Asn)1. G00013 + 2 H2O <=> G00014 + 2 alpha-D-Mannose (R05984, EC 3.2.1.114). Catalysed by alpha-mannosidase II: MAN2A1 (109562380), MAN2A2 (109575464).
- (GlcNAc)3 (Man)3 (Asn)1 => (GlcNAc)4 (Man)3 (Asn)1. UDP-N-acetyl-D-glucosamine + G00014 <=> UDP + G00015 (R05985, EC 2.4.1.143). Catalysed by alpha-1,6-mannosyl-glycoprotein beta-1,2-N-acetylglucosaminyltransferase: MGAT2 (109564345).
- (GlcNAc)4 (Man)3 (Asn)1 => Core fucose. GDP-L-fucose + G00015 <=> GDP + Core fucose (R05988, EC 2.4.1.68). Catalysed by glycoprotein 6-alpha-L-fucosyltransferase: FUT8 (109565258).
- Core fucose => (Gal)2 (GlcNAc)4 (LFuc)1 (Man)3 (Asn)1. 2 UDP-D-galactose + Core fucose <=> 2 UDP + G00017 (R05989, EC 2.4.1.38). Catalysed by beta-1,4-galactosyltransferase 1: B4GALT1 (109563168); beta-1,4-galactosyltransferase 2: B4GALT2 (109556391); beta-1,4-galactosyltransferase 3: B4GALT3 (109578355).
- (GlcNAc)3 (Man)3 (Asn)1 => (GlcNAc)3 (LFuc)1 (Man)3 (Asn)1. GDP-L-fucose + G00014 <=> GDP + G10770 (R09319, EC 2.4.1.68). Catalysed by glycoprotein 6-alpha-L-fucosyltransferase: FUT8.
- (Gal)1 (GlcNAc)3 (LFuc)1 (Man)3 (Asn)1 => (Gal)1 (GlcNAc)2 (LFuc)1 (Man)3 (Asn)1. G13057 + H2O <=> N-Acetyl-D-glucosamine + G13058 (R09323, EC 3.2.1.52). Catalysed by hexosaminidase: HEXD (109573710).
- UDP-N-acetyl-D-glucosamine + N-Acetyl-D-glucosaminyldiphosphodolichol <=> UDP + N,N'-Chitobiosyldiphosphodolichol (R05970, EC 2.4.1.141). Catalysed by beta-1,4-N-acetylglucosaminyltransferase: 109555228, 109555229; beta-1,4-N-acetylglucosaminyltransferase: ALG14 (109556037).
- GDP-D-mannose + N,N'-Chitobiosyldiphosphodolichol <=> GDP + G00003 (R05972, EC 2.4.1.142). Catalysed by beta-1,4-mannosyltransferase: ALG1 (109578685).
- GDP-D-mannose + G00003 <=> GDP + G00004 (R05973, EC 2.4.1.132). Catalysed by alpha-1,3/alpha-1,6-mannosyltransferase: ALG2 (109563080).
- UDP-N-acetyl-D-glucosamine + G00015 <=> UDP + G00020 (R05987, EC 2.4.1.145). Catalysed by alpha-1,3-mannosylglycoprotein beta-1,4-N-acetylglucosaminyltransferase A/B: MGAT4B (109560799), MGAT4A (109565825), MGAT4D (109570866).
- G00005 + GDP-D-mannose <=> G10526 + GDP (R06127, EC 2.4.1.131). Catalysed by alpha-1,2-mannosyltransferase: ALG11 (109566746).
- G10526 + GDP-D-mannose <=> G00006 + GDP (R06128, EC 2.4.1.131). Catalysed by alpha-1,2-mannosyltransferase: ALG11.
- GDP-D-mannose + G00004 <=> GDP + G00005 (R06238, EC 2.4.1.257). Catalysed by alpha-1,3/alpha-1,6-mannosyltransferase: ALG2.
- Dolichyl phosphate D-mannose + G00006 <=> Dolichyl phosphate + G10595 (R06258, EC 2.4.1.258). Catalysed by alpha-1,3-mannosyltransferase: ALG3 (109557412).
- Dolichyl phosphate D-mannose + G10597 <=> Dolichyl phosphate + G00007 (R06261, EC 2.4.1.261). Catalysed by alpha-1,2-mannosyltransferase: ALG9 (109568790).

[Interactions and regulation (reference wiring, genes placed by orthology)]
- MAN1A1 group (MAN1A1, MAN1C1, 109555865 [MAN1A_C], 109563776 [MAN1A_C]) is linked to MGAT1/109561946 [MGAT1] (relation type not given).
- MGAT1/109561946 [MGAT1] is linked to MAN2A1/MAN2A2 (relation type not given).
- MAN2A1/MAN2A2 is linked to MGAT2 (relation type not given).

[Other genes on the map]
- ST3GAL3 (109556395): CMP-N-acetylneuraminate-beta-1,4-galactoside alpha-2,3-sialyltransferase isoform X1 [K00781; EC 2.4.3.6]
- B4GALNT3 (109558611): LOW QUALITY PROTEIN: beta-1,4-N-acetylgalactosaminyltransferase 3 [K09656; EC 2.4.1.244]
- CHST9 (109577995): carbohydrate 4-sulfotransferase 9 [K09673; EC 2.8.2.-]
- HEXA (109564744): beta-hexosaminidase subunit alpha [K12373; EC 3.2.1.52]
- HEXB (109574859): beta-hexosaminidase subunit beta [K12373; EC 3.2.1.52]
- 109575074: beta-hexosaminidase subunit beta-like [K12373; EC 3.2.1.52]
- MGAT4C (109558955): alpha-1,3-mannosyl-glycoprotein 4-beta-N-acetylglucosaminyltransferase C [K13748; EC 2.4.1.201, 2.4.1.145]

[Modules complete in this genome]
- N-glycosylation by oligosaccharyltransferase (M00072)
